Organism: Denitratisoma oestradiolicum DSM 16959, genome GCF_902813185.1 (Betaproteobacteria); 10 of 10 orthologous groups of one pathway present.

- PyrB, Asparta (COG0540; Hte carbamoyltransferase, catalytic subunit): DENOEST_RS01160 (WP_145770104.1, 321 aa)
- PyrC, Dihydroorotase (COG0418; EC 3.5.2.3): DENOEST_RS14680 (WP_145770789.1, 347 aa)
  (S)-dihydroorotate + H2O = N-carbamoyl-L-aspartate + H(+)
- AllB, Dihydroorotase (COG0044; EC 3.5.2.3): DENOEST_RS01165 (WP_145770103.1, 430 aa)
  (S)-dihydroorotate + H2O = N-carbamoyl-L-aspartate + H(+)
- PyrD, Dihydroorotate dehydrogenase (COG0167; EC 1.3.5.2): DENOEST_RS07905 (WP_145768876.1, 337 aa)
  (S)-dihydroorotate + a quinone = orotate + a quinol
- PyrE, Orotate phosphoribosyltransferase (COG0461; EC 2.4.2.10): DENOEST_RS02740 (WP_145769886.1, 217 aa)
  orotidine 5'-phosphate + diphosphate = orotate + 5-phospho-alpha-D-ribose 1-diphosphate
- PyrF, Orotidine-5'-phosphate decarboxylase (COG0284; EC 4.1.1.23): DENOEST_RS03205 (WP_232096426.1, 336 aa)
  orotidine 5'-phosphate + H(+) = UMP + CO2
- Adk, Adenylate kinase (COG0563; EC 2.7.4.3): DENOEST_RS15395 (WP_145771817.1, 222 aa)
  AMP + ATP = 2 ADP
- PyrH, Uridylate kinase (COG0528; EC 2.7.4.22): DENOEST_RS04275 (WP_183148201.1, 237 aa)
  UMP + ATP = UDP + ADP
- Ndk, Nucleoside diphosphate kinase (COG0105; EC 2.7.4.6): DENOEST_RS13200 (WP_145772160.1, 141 aa)
  (1) a ribonucleoside 5'-diphosphate + ATP = a ribonucleoside 5'-triphosphate + ADP. (2) a 2'-deoxyribonucleoside 5'-diphosphate + ATP = a 2'-deoxyribonucleoside 5'-triphosphate + ADP
- PyrG, CTP synthase (UTP-ammonia lyase) (COG0504; EC 6.3.4.2): DENOEST_RS10990 (WP_145771328.1, 546 aa)
  UTP + L-glutamine + ATP + H2O = CTP + L-glutamate + ADP + phosphate + 2 H(+)

Pathway or system: Pyrimidine biosynthesis.
